# Glycine, serine and threonine metabolism - Exiguobacterium sibiricum
KEGG pathway esi00260
Organism: Exiguobacterium sibiricum (Prokaryotes > Bacteria > Bacilli > Exiguobacterium)
Genes are placed on KEGG's reference pathway by orthology. The organism may not use every step.
Class: Metabolism > Amino acid metabolism

Serine is derived from 3-phospho-D-glycerate, an intermediate of glycolysis, and glycine is derived from serine. Threonine is an essential amino acid, which animals cannot synthesize. In bacteria and plants, threonine is derived from aspartate.

Glycine cleavage system (module M00621, complete in this genome):
1. Glycine + Lipoylprotein <=> [Protein]-S8-aminomethyldihydrolipoyllysine + CO2 (R03425, EC 1.4.4.2). Catalysed by glycine cleavage system P protein (glycine dehydrogenase) subunit 1: Exig_0890; glycine cleavage system P protein (glycine dehydrogenase) subunit 2: Exig_0891.
2. [Protein]-S8-aminomethyldihydrolipoyllysine + Tetrahydrofolate <=> Dihydrolipoylprotein + 5,10-Methylenetetrahydrofolate + Ammonia (R04125, EC 2.1.2.10). Catalysed by glycine cleavage system T protein (aminomethyltransferase): Exig_0889.
3. Dihydrolipoylprotein => Lipoylprotein. Dihydrolipoylprotein + NAD+ <=> Lipoylprotein + NADH + H+ (R03815, EC 1.8.1.4). Catalysed by dihydrolipoyl dehydrogenase: Exig_0382, Exig_0918, Exig_2008.
4. From the substrate of step 2: Glycine + Tetrahydrofolate => Ammonia + 5,10-Methylenetetrahydrofolate. Glycine + Tetrahydrofolate + NAD+ <=> 5,10-Methylenetetrahydrofolate + Ammonia + CO2 + NADH + H+ (R01221, EC 1.4.1.27). Catalysed by glycine cleavage system P protein (glycine dehydrogenase) subunit 1: Exig_0890; glycine cleavage system P protein (glycine dehydrogenase) subunit 2: Exig_0891; dihydrolipoyl dehydrogenase: Exig_0382, Exig_0918, Exig_2008; glycine cleavage system T protein (aminomethyltransferase): Exig_0889; glycine cleavage system H protein: Exig_2349.

Serine biosynthesis, glycerate-3P => serine (module M00020, partly present):
1. 3-Phospho-D-glycerate <=> 3-Phosphonooxypyruvate. 3-Phospho-D-glycerate + NAD+ <=> 3-Phosphonooxypyruvate + NADH + H+ (R01513, EC 1.1.1.95). Catalysed by D-3-phosphoglycerate dehydrogenase / 2-oxoglutarate reductase: Exig_1690.
2. 3-Phosphonooxypyruvate <=> O-Phospho-L-serine. O-Phospho-L-serine + 2-Oxoglutarate <=> 3-Phosphonooxypyruvate + L-Glutamate (R04173, EC 2.6.1.52). Catalysed by phosphoserine aminotransferase: Exig_1689.
3. O-Phospho-L-serine => L-Serine. Reaction R00582. No gene is listed for this step.

Further reactions:
L-Aspartate => 4-Phospho-L-aspartate. ATP + L-Aspartate <=> ADP + 4-Phospho-L-aspartate (R00480, EC 2.7.2.4). Catalysed by aspartate kinase: Exig_0485.
4-Phospho-L-aspartate => L-Aspartate 4-semialdehyde. L-Aspartate 4-semialdehyde + Orthophosphate + NADP+ <=> 4-Phospho-L-aspartate + NADPH + H+ (R02291, EC 1.2.1.11). Catalysed by aspartate-semialdehyde dehydrogenase: Exig_0486.
Glycine <=> L-Serine. 5,10-Methylenetetrahydrofolate + Glycine + H2O <=> Tetrahydrofolate + L-Serine (R00945, EC 2.1.2.1). Catalysed by glycine hydroxymethyltransferase: Exig_2693.
L-Serine => Pyruvate. L-Serine <=> Pyruvate + Ammonia (R00220, EC 4.3.1.17). Catalysed by L-serine dehydratase: Exig_1913, Exig_1914.
L-Cystathionine <=> L-Cysteine. L-Cystathionine + H2O <=> L-Cysteine + Ammonia + 2-Oxobutanoate (R01001, EC 4.4.1.1). Catalysed by cystathionine gamma-lyase / homocysteine desulfhydrase: Exig_2343.
Glycine <=> L-2-Amino-3-oxobutanoic acid. Acetyl-CoA + Glycine <=> CoA + L-2-Amino-3-oxobutanoic acid (R00371, EC 2.3.1.29). Catalysed by glycine C-acetyltransferase: Exig_1033.
L-Threonine => L-2-Amino-3-oxobutanoic acid. L-Threonine + NAD+ <=> L-2-Amino-3-oxobutanoic acid + NADH + H+ (R01465, EC 1.1.1.103). Catalysed by threonine 3-dehydrogenase: Exig_1032.
L-Serine => Phosphatidylserine. CDP-diacylglycerol + L-Serine <=> CMP + Phosphatidylserine (R01800, EC 2.7.8.8). Catalysed by CDP-diacylglycerol---serine O-phosphatidyltransferase: Exig_0744.
L-Serine => L-Tryptophan. L-Serine + Indoleglycerol phosphate <=> L-Tryptophan + D-Glyceraldehyde 3-phosphate + H2O (R02722, EC 4.2.1.20). Catalysed by tryptophan synthase alpha chain: Exig_0928; tryptophan synthase beta chain: Exig_0927.
D-Glycerate => 2-Phospho-D-glycerate. D-Glycerate + ATP <=> 2-Phospho-D-glycerate + ADP (R08572, EC 2.7.1.165). Catalysed by glycerate 2-kinase: Exig_2556.
2-Phospho-D-glycerate <=> 3-Phospho-D-glycerate (R01518, EC 5.4.2.11, 5.4.2.12). Catalysed by 2,3-bisphosphoglycerate-dependent phosphoglycerate mutase: Exig_0516, Exig_3005; 2,3-bisphosphoglycerate-independent phosphoglycerate mutase: Exig_2394.

Modules complete in this genome:
Glycine cleavage system (M00621)
